Peptidoglycan biosynthesis in Candidatus [Bacteroides] periocalifornicus

Class: Cell wall biogenesis. Proteins placed by automatic annotation (unreviewed entries).

Member: D-alanine--D-alanine ligase (EC 6.3.2.4). Genes: ddl (AL399_08810, A0A0Q4B4Q9)
  2 D-alanine + ATP = D-alanyl-D-alanine + ADP + phosphate + H(+) [RHEA:11224]
Member: UDP-N-acetylmuramoyl-L-alanine--D-glutamate ligase (EC 6.3.2.9). Genes: murD (AL399_01250, A0A0Q4BB03)
  UDP-N-acetyl-alpha-D-muramoyl-L-alanine + D-glutamate + ATP = UDP-N-acetyl-alpha-D-muramoyl-L-alanyl-D-glutamate + ADP + phosphate + H(+) [RHEA:16429]
Member: UDP-N-acetylglucosamine 1-carboxyvinyltransferase (EC 2.5.1.7). Genes: murA (AL399_06765, A0A0Q4B697)
  phosphoenolpyruvate + UDP-N-acetyl-alpha-D-glucosamine = UDP-N-acetyl-3-O-(1-carboxyvinyl)-alpha-D-glucosamine + phosphate [RHEA:18681]
Member: UDP-N-acetylmuramate--L-alanine ligase (EC 6.3.2.8). Genes: murC (AL399_01235, A0A0Q4AZI2)
  UDP-N-acetyl-alpha-D-muramate + L-alanine + ATP = UDP-N-acetyl-alpha-D-muramoyl-L-alanine + ADP + phosphate + H(+) [RHEA:23372]
Member: UDP-N-acetylmuramoyl-L-alanyl-D-glutamate--2,6-diaminopimelate ligase (EC 6.3.2.13). Genes: murE (AL399_01260, A0A0Q4AZK7)
  UDP-N-acetyl-alpha-D-muramoyl-L-alanyl-D-glutamate + meso-2,6-diaminopimelate + ATP = UDP-N-acetyl-alpha-D-muramoyl-L-alanyl-gamma-D-glutamyl-meso-2,6-diaminopimelate + ADP + phosphate + H(+) [RHEA:23676]
Member: UDP-N-acetylmuramoyl-tripeptide--D-alanyl-D-alanine ligase (EC 6.3.2.10). Genes: murF (AL399_07310, A0A0Q4AZR8)
  D-alanyl-D-alanine + UDP-N-acetyl-alpha-D-muramoyl-L-alanyl-gamma-D-glutamyl-meso-2,6-diaminopimelate + ATP = UDP-N-acetyl-alpha-D-muramoyl-L-alanyl-gamma-D-glutamyl-meso-2,6-diaminopimeloyl-D-alanyl-D-alanine + ADP + phosphate + H(+) [RHEA:28374]
Member: phospho-N-acetylmuramoyl-pentapeptide-transferase (EC 2.7.8.13). Genes: mraY (AL399_01255, A0A0Q4BA88)
  UDP-N-acetyl-alpha-D-muramoyl-L-alanyl-gamma-D-glutamyl-meso-2,6-diaminopimeloyl-D-alanyl-D-alanine + di-trans,octa-cis-undecaprenyl phosphate = di-trans,octa-cis-undecaprenyl diphospho-N-acetyl-alpha-D-muramoyl-L-alanyl-D-glutamyl-meso-2,6-diaminopimeloyl-D-alanyl-D-alanine + UMP [RHEA:28386]
Member: undecaprenyldiphospho-muramoylpentapeptide beta-N-acetylglucosaminyltransferase (EC 2.4.1.227). Genes: murG (AL399_01240, A0A0Q4B9S9)
  di-trans,octa-cis-undecaprenyl diphospho-N-acetyl-alpha-D-muramoyl-L-alanyl-D-glutamyl-meso-2,6-diaminopimeloyl-D-alanyl-D-alanine + UDP-N-acetyl-alpha-D-glucosamine = di-trans,octa-cis-undecaprenyl diphospho-[N-acetyl-alpha-D-glucosaminyl-(1->4)]-N-acetyl-alpha-D-muramoyl-L-alanyl-D-glutamyl-meso-2,6-diaminopimeloyl-D-alanyl-D-alanine + UDP + H(+) [RHEA:31227]
